Tetrahydrofolate interconversion in Kribbella capetownensis

Class: One-carbon metabolism. Proteins placed by automatic annotation (unreviewed entries).

Member: glycine hydroxymethyltransferase (EC 2.1.2.1). Genes: glyA (E0H75_14785, A0A4R0JTX3)
  (6R)-5,10-methylene-5,6,7,8-tetrahydrofolate + glycine + H2O = (6S)-5,6,7,8-tetrahydrofolate + L-serine [RHEA:15481]
Member: methylenetetrahydrofolate reductase (NADH) (EC 1.5.1.54); methylenetetrahydrofolate reductase [NAD(P)H] (EC 1.5.1.20). Genes: metF (E0H75_17685, A0A4R0JVB3), E0H75_09250 (A0A4R0K2S6)
  (6S)-5-methyl-5,6,7,8-tetrahydrofolate + NAD(+) = (6R)-5,10-methylene-5,6,7,8-tetrahydrofolate + NADH + H(+) [RHEA:19821]
Member: methylenetetrahydrofolate dehydrogenase (NADP(+)) (EC 1.5.1.5); methenyltetrahydrofolate cyclohydrolase (EC 3.5.4.9). Genes: folD (E0H75_24545, A0A4R0JMK0)
  (6R)-5,10-methylene-5,6,7,8-tetrahydrofolate + NADP(+) = (6R)-5,10-methenyltetrahydrofolate + NADPH [RHEA:22812]
  (6R)-5,10-methenyltetrahydrofolate + H2O = (6R)-10-formyltetrahydrofolate + H(+) [RHEA:23700]
Member: methenyltetrahydrofolate cyclohydrolase (EC 3.5.4.9); methylenetetrahydrofolate dehydrogenase (NADP(+)) (EC 1.5.1.5). Genes: folD (E0H75_30015, A0A4R0JM38)
  (6R)-5,10-methenyltetrahydrofolate + H2O = (6R)-10-formyltetrahydrofolate + H(+) [RHEA:23700]
  (6R)-5,10-methylene-5,6,7,8-tetrahydrofolate + NADP(+) = (6R)-5,10-methenyltetrahydrofolate + NADPH [RHEA:22812]
